Pathway: Fatty acid degradation - Dickeya parazeae
KEGG pathway ddc00071
Organism: Dickeya parazeae (Prokaryotes > Bacteria > Enterobacteria > Dickeya)
Projected from a reference pathway through KEGG orthologs, so not all of it need apply to this organism.
Class: Metabolism > Lipid metabolism

beta-Oxidation (module M00087, complete in this genome):
(1) Palmitoyl-CoA => trans-Hexadec-2-enoyl-CoA. Palmitoyl-CoA + FAD <=> trans-Hexadec-2-enoyl-CoA + FADH2 (R01279, EC 1.3.8.7, 1.3.99.-). Catalysed by acyl-CoA dehydrogenase: Dd586_0099; acyl-CoA dehydrogenase: Dd586_3253.
(2) trans-Hexadec-2-enoyl-CoA <=> (S)-3-Hydroxyhexadecanoyl-CoA. (S)-3-Hydroxyhexadecanoyl-CoA <=> trans-Hexadec-2-enoyl-CoA + H2O (R04738, EC 4.2.1.17). Catalysed by 3-hydroxyacyl-CoA dehydrogenase / enoyl-CoA hydratase / 3-hydroxybutyryl-CoA epimerase: Dd586_2799; 3-hydroxyacyl-CoA dehydrogenase / enoyl-CoA hydratase / 3-hydroxybutyryl-CoA epimerase / enoyl-CoA isomerase: Dd586_0200.
(3) (S)-3-Hydroxyhexadecanoyl-CoA <=> 3-Oxopalmitoyl-CoA. (S)-3-Hydroxyhexadecanoyl-CoA + NAD+ <=> 3-Oxopalmitoyl-CoA + NADH + H+ (R04737, EC 1.1.1.35). Catalysed by 3-hydroxyacyl-CoA dehydrogenase / enoyl-CoA hydratase / 3-hydroxybutyryl-CoA epimerase: Dd586_2799; 3-hydroxyacyl-CoA dehydrogenase / enoyl-CoA hydratase / 3-hydroxybutyryl-CoA epimerase / enoyl-CoA isomerase: Dd586_0200.
(4) 3-Oxopalmitoyl-CoA <=> Tetradecanoyl-CoA + Acetyl-CoA. Tetradecanoyl-CoA + Acetyl-CoA <=> CoA + 3-Oxopalmitoyl-CoA (R03991, EC 2.3.1.16). Catalysed by acetyl-CoA acyltransferase: Dd586_0199, Dd586_2800.
(5) Tetradecanoyl-CoA => trans-Tetradec-2-enoyl-CoA. Tetradecanoyl-CoA + FAD <=> trans-Tetradec-2-enoyl-CoA + FADH2 (R03990, EC 1.3.8.7, 1.3.99.-). Catalysed by acyl-CoA dehydrogenase: Dd586_0099; acyl-CoA dehydrogenase: Dd586_3253.
(6) trans-Tetradec-2-enoyl-CoA <=> (S)-3-Hydroxytetradecanoyl-CoA. (S)-3-Hydroxytetradecanoyl-CoA <=> trans-Tetradec-2-enoyl-CoA + H2O (R04740, EC 4.2.1.17). Catalysed by 3-hydroxyacyl-CoA dehydrogenase / enoyl-CoA hydratase / 3-hydroxybutyryl-CoA epimerase: Dd586_2799; 3-hydroxyacyl-CoA dehydrogenase / enoyl-CoA hydratase / 3-hydroxybutyryl-CoA epimerase / enoyl-CoA isomerase: Dd586_0200.
(7) (S)-3-Hydroxytetradecanoyl-CoA <=> 3-Oxotetradecanoyl-CoA. (S)-3-Hydroxytetradecanoyl-CoA + NAD+ <=> 3-Oxotetradecanoyl-CoA + NADH (R04739, EC 1.1.1.35). Catalysed by 3-hydroxyacyl-CoA dehydrogenase / enoyl-CoA hydratase / 3-hydroxybutyryl-CoA epimerase: Dd586_2799; 3-hydroxyacyl-CoA dehydrogenase / enoyl-CoA hydratase / 3-hydroxybutyryl-CoA epimerase / enoyl-CoA isomerase: Dd586_0200.
(8) 3-Oxotetradecanoyl-CoA <=> Lauroyl-CoA + Acetyl-CoA. Lauroyl-CoA + Acetyl-CoA <=> CoA + 3-Oxotetradecanoyl-CoA (R03858, EC 2.3.1.16). Catalysed by acetyl-CoA acyltransferase: Dd586_0199, Dd586_2800.
(9) Lauroyl-CoA => 2-trans-Dodecenoyl-CoA. Lauroyl-CoA + FAD <=> 2-trans-Dodecenoyl-CoA + FADH2 (R03857, EC 1.3.8.7, 1.3.99.-). Catalysed by acyl-CoA dehydrogenase: Dd586_0099; acyl-CoA dehydrogenase: Dd586_3253.
(10) 2-trans-Dodecenoyl-CoA <=> (S)-3-Hydroxydodecanoyl-CoA. (S)-3-Hydroxydodecanoyl-CoA <=> 2-trans-Dodecenoyl-CoA + H2O (R04170, EC 4.2.1.17). Catalysed by 3-hydroxyacyl-CoA dehydrogenase / enoyl-CoA hydratase / 3-hydroxybutyryl-CoA epimerase: Dd586_2799; 3-hydroxyacyl-CoA dehydrogenase / enoyl-CoA hydratase / 3-hydroxybutyryl-CoA epimerase / enoyl-CoA isomerase: Dd586_0200.
(11) (S)-3-Hydroxydodecanoyl-CoA <=> 3-Oxododecanoyl-CoA. (S)-3-Hydroxydodecanoyl-CoA + NAD+ <=> 3-Oxododecanoyl-CoA + NADH + H+ (R04741, EC 1.1.1.35). Catalysed by 3-hydroxyacyl-CoA dehydrogenase / enoyl-CoA hydratase / 3-hydroxybutyryl-CoA epimerase: Dd586_2799; 3-hydroxyacyl-CoA dehydrogenase / enoyl-CoA hydratase / 3-hydroxybutyryl-CoA epimerase / enoyl-CoA isomerase: Dd586_0200.
(12) 3-Oxododecanoyl-CoA <=> Decanoyl-CoA + Acetyl-CoA. Decanoyl-CoA + Acetyl-CoA <=> CoA + 3-Oxododecanoyl-CoA (R04742, EC 2.3.1.16). Catalysed by acetyl-CoA acyltransferase: Dd586_0199, Dd586_2800.
(13) Decanoyl-CoA => trans-Dec-2-enoyl-CoA. Decanoyl-CoA + FAD <=> trans-Dec-2-enoyl-CoA + FADH2 (R04754, EC 1.3.8.7, 1.3.99.-). Catalysed by acyl-CoA dehydrogenase: Dd586_0099; acyl-CoA dehydrogenase: Dd586_3253.
(14) trans-Dec-2-enoyl-CoA <=> (S)-Hydroxydecanoyl-CoA. (S)-Hydroxydecanoyl-CoA <=> trans-Dec-2-enoyl-CoA + H2O (R04744, EC 4.2.1.17). Catalysed by 3-hydroxyacyl-CoA dehydrogenase / enoyl-CoA hydratase / 3-hydroxybutyryl-CoA epimerase: Dd586_2799; 3-hydroxyacyl-CoA dehydrogenase / enoyl-CoA hydratase / 3-hydroxybutyryl-CoA epimerase / enoyl-CoA isomerase: Dd586_0200.
(15) (S)-Hydroxydecanoyl-CoA <=> 3-Oxodecanoyl-CoA. Reaction R04743. No gene is listed for this step.
(16) 3-Oxodecanoyl-CoA <=> Octanoyl-CoA + Acetyl-CoA. Octanoyl-CoA + Acetyl-CoA <=> CoA + 3-Oxodecanoyl-CoA (R03778, EC 2.3.1.16). Catalysed by acetyl-CoA acyltransferase: Dd586_0199, Dd586_2800.
(17) Octanoyl-CoA => trans-Oct-2-enoyl-CoA. Octanoyl-CoA + FAD <=> trans-Oct-2-enoyl-CoA + FADH2 (R03777, EC 1.3.8.7, 1.3.99.-). Catalysed by acyl-CoA dehydrogenase: Dd586_0099; acyl-CoA dehydrogenase: Dd586_3253.
(18) trans-Oct-2-enoyl-CoA <=> (S)-3-Hydroxyoctanoyl-CoA. (S)-3-Hydroxyoctanoyl-CoA <=> trans-Oct-2-enoyl-CoA + H2O (R04746, EC 4.2.1.17). Catalysed by 3-hydroxyacyl-CoA dehydrogenase / enoyl-CoA hydratase / 3-hydroxybutyryl-CoA epimerase: Dd586_2799; 3-hydroxyacyl-CoA dehydrogenase / enoyl-CoA hydratase / 3-hydroxybutyryl-CoA epimerase / enoyl-CoA isomerase: Dd586_0200.
(19) (S)-3-Hydroxyoctanoyl-CoA <=> 3-Oxooctanoyl-CoA. (S)-3-Hydroxyoctanoyl-CoA + NAD+ <=> 3-Oxooctanoyl-CoA + NADH + H+ (R04745, EC 1.1.1.35). Catalysed by 3-hydroxyacyl-CoA dehydrogenase / enoyl-CoA hydratase / 3-hydroxybutyryl-CoA epimerase: Dd586_2799; 3-hydroxyacyl-CoA dehydrogenase / enoyl-CoA hydratase / 3-hydroxybutyryl-CoA epimerase / enoyl-CoA isomerase: Dd586_0200.
(20) 3-Oxooctanoyl-CoA <=> Hexanoyl-CoA + Acetyl-CoA. Hexanoyl-CoA + Acetyl-CoA <=> CoA + 3-Oxooctanoyl-CoA (R04747, EC 2.3.1.16). Catalysed by acetyl-CoA acyltransferase: Dd586_0199, Dd586_2800.
(21) Hexanoyl-CoA => trans-Hex-2-enoyl-CoA. Hexanoyl-CoA + FAD <=> trans-Hex-2-enoyl-CoA + FADH2 (R04751, EC 1.3.8.7, 1.3.99.-). Catalysed by acyl-CoA dehydrogenase: Dd586_0099; acyl-CoA dehydrogenase: Dd586_3253.
(22) trans-Hex-2-enoyl-CoA <=> (S)-Hydroxyhexanoyl-CoA. (S)-Hydroxyhexanoyl-CoA <=> trans-Hex-2-enoyl-CoA + H2O (R04749, EC 4.2.1.17). Catalysed by 3-hydroxyacyl-CoA dehydrogenase / enoyl-CoA hydratase / 3-hydroxybutyryl-CoA epimerase: Dd586_2799; 3-hydroxyacyl-CoA dehydrogenase / enoyl-CoA hydratase / 3-hydroxybutyryl-CoA epimerase / enoyl-CoA isomerase: Dd586_0200.
(23) (S)-Hydroxyhexanoyl-CoA <=> 3-Oxohexanoyl-CoA. (S)-Hydroxyhexanoyl-CoA + NAD+ <=> 3-Oxohexanoyl-CoA + NADH + H+ (R04748, EC 1.1.1.35). Catalysed by 3-hydroxyacyl-CoA dehydrogenase / enoyl-CoA hydratase / 3-hydroxybutyryl-CoA epimerase: Dd586_2799; 3-hydroxyacyl-CoA dehydrogenase / enoyl-CoA hydratase / 3-hydroxybutyryl-CoA epimerase / enoyl-CoA isomerase: Dd586_0200.
(24) 3-Oxohexanoyl-CoA <=> Butanoyl-CoA + Acetyl-CoA. Acetyl-CoA + Butanoyl-CoA <=> CoA + 3-Oxohexanoyl-CoA (R01177, EC 2.3.1.16). Catalysed by acetyl-CoA acyltransferase: Dd586_0199, Dd586_2800.
(25) Butanoyl-CoA => Crotonoyl-CoA. Butanoyl-CoA + FAD <=> FADH2 + Crotonoyl-CoA (R01175, EC 1.3.8.7, 1.3.99.-). Catalysed by acyl-CoA dehydrogenase: Dd586_0099; acyl-CoA dehydrogenase: Dd586_3253.
(26) Crotonoyl-CoA <=> (S)-3-Hydroxybutanoyl-CoA. (S)-3-Hydroxybutanoyl-CoA <=> Crotonoyl-CoA + H2O (R03026, EC 4.2.1.17). Catalysed by 3-hydroxyacyl-CoA dehydrogenase / enoyl-CoA hydratase / 3-hydroxybutyryl-CoA epimerase: Dd586_2799; 3-hydroxyacyl-CoA dehydrogenase / enoyl-CoA hydratase / 3-hydroxybutyryl-CoA epimerase / enoyl-CoA isomerase: Dd586_0200.
(27) (S)-3-Hydroxybutanoyl-CoA <=> Acetoacetyl-CoA. (S)-3-Hydroxybutanoyl-CoA + NAD+ <=> Acetoacetyl-CoA + NADH + H+ (R01975, EC 1.1.1.35). Catalysed by 3-hydroxyacyl-CoA dehydrogenase / enoyl-CoA hydratase / 3-hydroxybutyryl-CoA epimerase: Dd586_2799; 3-hydroxyacyl-CoA dehydrogenase / enoyl-CoA hydratase / 3-hydroxybutyryl-CoA epimerase / enoyl-CoA isomerase: Dd586_0200.
(28) Acetoacetyl-CoA <=> Acetyl-CoA. 2 Acetyl-CoA <=> CoA + Acetoacetyl-CoA (R00238, EC 2.3.1.16). Catalysed by acetyl-CoA acyltransferase: Dd586_0199, Dd586_2800.

Further reactions:
- Hexadecanoic acid <=> Palmitoyl-CoA. ATP + Hexadecanoic acid + CoA <=> AMP + Palmitoyl-CoA + Diphosphate (R01280, EC 6.2.1.3). Catalysed by long-chain-fatty-acid---CoA ligase: Dd586_1984, Dd586_3546.
- (S)-3-Hydroxybutanoyl-CoA <=> (R)-3-Hydroxybutanoyl-CoA (R03276, EC 5.1.2.3). Catalysed by 3-hydroxyacyl-CoA dehydrogenase / enoyl-CoA hydratase / 3-hydroxybutyryl-CoA epimerase: Dd586_2799; 3-hydroxyacyl-CoA dehydrogenase / enoyl-CoA hydratase / 3-hydroxybutyryl-CoA epimerase / enoyl-CoA isomerase: Dd586_0200.
- Acyl-carrier protein + Long-chain fatty acid <=> Long-chain acyl-[acyl-carrier protein]. ATP + Long-chain fatty acid + Acyl-carrier protein <=> AMP + Diphosphate + Long-chain acyl-[acyl-carrier protein] (R01406, EC 6.2.1.20). Catalysed by acyl-[acyl-carrier-protein]-phospholipid O-acyltransferase / long-chain-fatty-acid--[acyl-carrier-protein] ligase: Dd586_3401.
- cis,cis-3,6-Dodecadienoyl-CoA <=> trans,cis-Lauro-2,6-dienoyl-CoA (R04756, EC 5.3.3.8). Catalysed by 3-hydroxyacyl-CoA dehydrogenase / enoyl-CoA hydratase / 3-hydroxybutyryl-CoA epimerase / enoyl-CoA isomerase: Dd586_0200.
- Primary alcohol <=> Aldehyde. Primary alcohol + NAD+ <=> Aldehyde + NADH + H+ (R00623, EC 1.1.1.1). Catalysed by S-(hydroxymethyl)glutathione dehydrogenase / alcohol dehydrogenase: Dd586_2347; acetaldehyde dehydrogenase / alcohol dehydrogenase: Dd586_2144; alcohol dehydrogenase: Dd586_1822.

Compounds on the reference map, across all species:
CoA; Acetyl-CoA; Aldehyde; Butanoyl-CoA; Palmitoyl-CoA; Fatty acid; Primary alcohol; Acyl-carrier protein; Hexadecanoic acid; Acetoacetyl-CoA; Reduced rubredoxin; Oxidized rubredoxin; Glutarate; Hexadecanal; Glutaryl-CoA; Long-chain fatty acid; 1-Hexadecanol; Crotonoyl-CoA; (S)-3-Hydroxybutanoyl-CoA; Alkane; Lauroyl-CoA; Octanoyl-CoA; Tetradecanoyl-CoA; L-Palmitoylcarnitine; 2-trans-Dodecenoyl-CoA; omega-Hydroxy fatty acid; (R)-3-Hydroxybutanoyl-CoA; alpha-Hydroxy fatty acid; (S)-3-Hydroxyhexadecanoyl-CoA; 3-Oxopalmitoyl-CoA; (S)-3-Hydroxytetradecanoyl-CoA; 3-Oxotetradecanoyl-CoA; (S)-3-Hydroxydodecanoyl-CoA; 3-Oxododecanoyl-CoA; (S)-Hydroxydecanoyl-CoA; 3-Oxodecanoyl-CoA; (S)-3-Hydroxyoctanoyl-CoA; 3-Oxooctanoyl-CoA; (S)-Hydroxyhexanoyl-CoA; 3-Oxohexanoyl-CoA; Hexanoyl-CoA; trans-Hex-2-enoyl-CoA; trans-Hexadec-2-enoyl-CoA; trans-Tetradec-2-enoyl-CoA; Decanoyl-CoA; trans-Dec-2-enoyl-CoA; trans-Oct-2-enoyl-CoA; trans,cis-Lauro-2,6-dienoyl-CoA; cis,cis-3,6-Dodecadienoyl-CoA; Long-chain acyl-[acyl-carrier protein]

Modules complete in this genome:
- beta-Oxidation, acyl-CoA synthesis (M00086)
- beta-Oxidation (M00087)

Related pathways:
- Citrate cycle (TCA cycle); Fatty acid biosynthesis; Glycerolipid metabolism; Glyoxylate and dicarboxylate metabolism; Butanoate metabolism
